Pathway: beta-Alanine metabolism - Micromonospora aurantiaca
KEGG pathway mau00410
Organism: Micromonospora aurantiaca (Prokaryotes > Bacteria > Actinomycetota > Micromonospora)
Derived from the reference map by orthology, which does not show that the pathway is active here.
Class: Metabolism > Metabolism of other amino acids

[Reactions]
  Propanoyl-CoA <=> Propenoyl-CoA. Propanoyl-CoA + Oxygen <=> Propenoyl-CoA + Hydrogen peroxide (R12356, EC 1.3.3.6). Catalysed by acyl-CoA oxidase: Micau_3812.
  Propenoyl-CoA <=> 3-Hydroxypropionyl-CoA. 3-Hydroxypropionyl-CoA <=> Propenoyl-CoA + H2O (R03045, EC 4.2.1.17). Catalysed by enoyl-CoA hydratase: Micau_3782, Micau_1246; 3-hydroxyacyl-CoA dehydrogenase / enoyl-CoA hydratase / 3-hydroxybutyryl-CoA epimerase: Micau_2142.
  3-Oxopropanoate => Acetyl-CoA. 3-Oxopropanoate + CoA + NAD+ <=> Acetyl-CoA + CO2 + NADH + H+ (R00705, EC 1.2.1.18, 1.2.1.27). Catalysed by malonate-semialdehyde dehydrogenase (acetylating) / methylmalonate-semialdehyde dehydrogenase: Micau_5076.
  3-Oxopropanoate => Acetyl-CoA. 3-Oxopropanoate + CoA + NADP+ <=> Acetyl-CoA + CO2 + NADPH + H+ (R00706, EC 1.2.1.18). Catalysed by malonate-semialdehyde dehydrogenase (acetylating) / methylmalonate-semialdehyde dehydrogenase: Micau_5076.
  beta-Alanine <=> 3-Oxopropanoate. beta-Alanine + 2-Oxoglutarate <=> 3-Oxopropanoate + L-Glutamate (R00908, EC 2.6.1.19, 2.6.1.55). Catalysed by 4-aminobutyrate aminotransferase: Micau_4216; 4-aminobutyrate aminotransferase / (S)-3-amino-2-methylpropionate transaminase / 5-aminovalerate transaminase: Micau_0983; taurine---2-oxoglutarate transaminase: Micau_5077.
  beta-Alanine => Pantothenate. ATP + (R)-Pantoate + beta-Alanine <=> AMP + Diphosphate + Pantothenate (R02473, EC 6.3.2.1). Catalysed by pantoate--beta-alanine ligase: Micau_5858.
  L-Aspartate => beta-Alanine. L-Aspartate <=> beta-Alanine + CO2 (R00489, EC 4.1.1.11). Catalysed by aspartate 1-decarboxylase: Micau_5857.
  3-Ureidopropionate <=> beta-Alanine. 3-Ureidopropionate + H2O <=> beta-Alanine + CO2 + Ammonia (R00905, EC 3.5.1.6). Catalysed by beta-ureidopropionase / N-carbamoyl-L-amino-acid hydrolase: Micau_1165.
  3-Aminopropanal => beta-Alanine. 3-Aminopropanal + NAD+ + H2O <=> beta-Alanine + NADH + H+ (R00904, EC 1.2.1.3). Catalysed by aldehyde dehydrogenase (NAD+): Micau_2279, Micau_0804.
  4-Aminobutyraldehyde => 4-Aminobutanoate. 4-Aminobutyraldehyde + NAD+ + H2O <=> 4-Aminobutanoate + NADH + H+ (R02549, EC 1.2.1.3). Catalysed by aldehyde dehydrogenase (NAD+): Micau_2279, Micau_0804.
